neoxanthin biosynthesis

Organism: Musa acuminata
Source: BananaCyc enzyme list, placed on PMN pathways by enzyme name (computationally predicted pathway/genome database)

Reaction steps:
1. violaxanthin => trans-neoxanthin (EC 5.3.99.9; RXN1F-155)
   enzyme: neoxanthin synthase, encoded by MA10_G25410, MA07_G11750
2. trans-neoxanthin => 9'-cis-neoxanthin (EC 5.2.1; RXN-8074)
   no enzyme is linked to this step in the database

Genes (2): MA10_G25410, MA07_G11750

Identifier: PWY-6809
Pathway class: C40 Carotenoid Biosynthesis
Linked pathways: violaxanthin -> violaxanthin, antheraxanthin and zeaxanthin interconversion
Expected taxonomic range: Viridiplantae
References: PMID 11029576, 11094161

Summary (from the reference record of this pathway):
Neoxanthin is an allenic xanthophyll recognized as the last product of carotenoid synthesis in green plants [PMID 11029576]. Neoxanthin is believed to play two key roles: i) it is a part of the light-harvesting complex (LHC) ii) it is a precursor to the plant growth hormone abscisic acid (ABA) [PMID 11094161]. Loss of neoxanthin in parasitic plants like Cuscuta, and its impact on LHC, is under investigations [PMID 14610095]. Neoxanthin synthase catalyzes the conversion of the di-epoxidated precursor violaxanthin into trans-neoxanthin. The enzyme has been isolated from Solanum tuberosum (potato) and Solanum lycopersicum (tomato)" [PMID 11029576].
